phaeogem Schizocladia ischiensis: NAD de novo biosynthesis I (from aspartate)
Organism: Schizocladia ischiensis
6 reactions and 8 genes.

reaction | equation | compartment | EC | gene rule | PMID
L-aspartate oxidase | L-aspartate + dioxygen => H+ + 2-iminosuccinate + hydrogen peroxide | cytosol | - | S_ischiensis_contig9_20387_1 | -
quinolinate synthase | 2-iminosuccinate + glycerone phosphate => quinolinate + 2 H2O + phosphate | cytosol | - | S_ischiensis_contig13_3147_1 | -
Nicotinate-nucleotide:pyrophosphate phosphoribosyltransferase | 5-phospho-α-D-ribose 1-diphosphate + quinolinate + 2 H+ => β-nicotinate D-ribonucleotide + diphosphate + CO2 | cytosol | - | (S_ischiensis_contig4_12143_1) or (S_ischiensis_contig9_20834_1) or (S_ischiensis_contig26_8083_1) | -
nicotinate-nucleotide adenylyltransferase | β-nicotinate D-ribonucleotide + ATP + H+ => nicotinate adenine dinucleotide + diphosphate | cytosol | - | (S_ischiensis_contig20_5965_1) or (S_ischiensis_contig38_11548_1) | -
Deamido-NAD+:L-glutamine amido-ligase (AMP-forming) | ATP + nicotinate adenine dinucleotide + L-glutamine + H2O => NAD+ + H+ + L-glutamate + AMP + diphosphate | cytosol | - | S_ischiensis_contig55_15443_1 | -
NAD+ synthase | ATP + nicotinate adenine dinucleotide + ammonium => H+ + AMP + diphosphate + NAD+ | cytosol | - | S_ischiensis_contig55_15443_1 | -